Pathway: Calcium signaling pathway - Paramisgurnus dabryanus (large-scale loach)
KEGG pathway pdab04020
Organism: Paramisgurnus dabryanus (large-scale loach) (Eukaryotes > Animals > Fishes > Cypriniformes)
The steps and any description are KEGG's general ones. This genome's genes are matched to them by orthology.
Class: Environmental Information Processing > Signal transduction

Interactions and regulation (reference wiring, genes placed by orthology):
- Key: -> activation, -| inhibition, => induced expression, =| repressed expression, --- binding, -+- dissociation, ..> indirect effect, -/- lost interaction, ... state change.
- slc8a1a group (slc8a1a, slc8a1b, slc8a2a, slc8a2b, slc8a4a, slc8a4b, slc8a3) is linked to Sodium cation and Calcium cation (relation type not given)
- Calcium cation is linked to plcd3b group (plcd3b, plcd4a, plcd4b, plcd3a, plcd1a, plcd1b) and mcu (relation type not given)
- plcd3b group is linked to itpr1b group (itpr1b, itpr1a, itpr2, itpr3) via D-myo-Inositol 1,4,5-trisphosphate
- plcd3b group is linked to prkcab group (prkcab, prkcba, prkcbb, prkcg) via Diacylglycerol
- itpr1b group is linked to Calcium cation (relation type not given)
- prkcab group is linked to Calcium cation (relation type not given)
- chrm1a group (chrm1a, chrm1b, chrm3b, chrm3a, chrm5b, chrm5a, adrb1, adrb2a, adrb2b, adrb3a, adrb3b, drd1a, drd1b, hrh2a, hrh2b, htr5aa, htr5ab, htr6, htr7c, htr7a, adora2ab, adora2aa, adora2b, 135720629 [HTR7], 135779694 [HTR7]) -> gnas/gnal/135740379 [GNAL]
- gnas/gnal/135740379 [GNAL] -> adcy1a group (adcy1a, adcy1b, adcy2a, adcy2b, adcy3a, adcy3b, adcy7, adcy8, adcy9a, 135768791 [ADCY9])
- adcy1a group is linked to prkacba group (prkacba, prkacbb, prkacaa, prkacab) via 3',5'-Cyclic AMP
- prkacba group -| pln2/pln1 (phosphorylation)
- pln2/pln1 -| atp2a1l group (atp2a1l, atp2a2b, atp2a2a, atp2a3, atp2a1, 135785938 [ATP2A])
- atp2a1l group is linked to Calcium cation (relation type not given)
- atp2b4 group (atp2b4, atp2b3a, atp2b2, atp2b3b, atp2b1a, atp2b1b) is linked to Calcium cation (relation type not given)
- stim1a group (stim1a, stim1b, stim2a, stim2b) -> orai1a/orai1b/orai2
- orai1a/orai1b/orai2 is linked to Calcium cation (relation type not given)
- sln -| atp2a1l group
- The complex of vdac1 group (vdac1, vdac2, vdac3, 135757603 [VDAC2], 135765388 [VDAC2], 135745424 [VDAC3]) + ppifb/ppifa + slc25a6 group (slc25a6, slc25a4, slc25a5, 135774397 [SLC25A4S]) is linked to Calcium cation (relation type not given)
- tnnc1b group (tnnc1b, tnnc1a, tnnc2.1, tnnc2.2) is linked to Calcium cation (relation type not given)
- cacna1c group (cacna1c, cacna1da, cacna1db, cacna1fb, cacna1fa, cacna1sa, cacna1sb) is linked to Calcium cation (relation type not given)
- cacna1c group -> ryr1a group (ryr1a, ryr1b, ryr2a, ryr3, 135727315 [RYR2], 135761036 [RYR3])
- ryr1a group is linked to Calcium cation (relation type not given)
- cacna1ab group (cacna1ab, cacna1aa, cacna1bb, cacna1ba, cacna1ea, cacna1eb) is linked to Calcium cation (relation type not given)
- cacna1g group (cacna1g, cacna1ha, cacna1ia, cacna1ib) is linked to Calcium cation (relation type not given)
- chrna8 group (chrna8, chrna7a, chrna11, grin1a, grin1b, grin2ab, grin2aa, grin2ba, grin2bb, grin2cb, grin2ca, grin2db, grin2da, grin3a, grin3bb, grin3ba, p2rx2, p2rx3b, p2rx3a, p2rx4a, p2rx5, p2rx8, p2rx7, 135768164 [CHRNA7], 135746613 [GRIN2B], 135771270 [P2RX5]) is linked to Calcium cation (relation type not given)
- phkg1a group (phkg1a, phkg2, phka2, phka1a, phkb, 135771560 [PHKG]) --- calm1b group (calm1b, calml4a, calm2b, calm3a, calm3b, calm1a, calm2a)
- calm1b group -> mylkb group (mylkb, mylk4b, mylk4a, mylk5, mylk2, mylk3, mylka, 135740370 [MYLK]); pde1a/pde1ca/pde1cb; adcy1b group (adcy1a, adcy1b, adcy3a, adcy3b, adcy8)
- calm1b group is linked to Calcium cation (relation type not given)
- calm1b group --- nos1/nos2a/nos2b
- ppp3cca group (ppp3cca, ppp3cb, ppp3ca, ppp3ccb, ppp3r1a, ppp3r1b, 135778587 [PPP3C]) --- calm1b group
- ppp3cca group -> nfatc1 group (nfatc1, nfatc2b, nfatc2a, nfatc3a, nfatc3b, nfatc4) (dephosphorylation)
- camk1b group (camk1b, camk1da, camk1ga, camk1a, camk1gb, camk1db, camk2b1, camk2d2, camk2d1, camk2g1, camk2b2, camk2a, camk2g2, camk4, 135719138 [CAMK4]) --- calm1b group
- egf group (egf, tgfa, pdgfbb, pdgfab, pdgfba, pdgfc, pdgfd, fgf1a, fgf1b, fgf2, fgf22, fgf17, fgf16, fgf10b, fgf20a, fgf7, fgf3, fgf4, fgf6b, fgf5, fgf20b, fgf18a, fgf24, fgf6a, fgf10a, fgf18b, fgf9, fgf8a, fgf19, fgf23, vegfaa, vegfab, vegfd, vegfc, ngfb, ngfa, hgfa, hgfb, mst1, gdnfb, gdnfa, 135740996 [PDGFA]) -> egfra group (egfra, erbb2, erbb3b, erbb3a, pdgfra, pdgfrb, fgfr1a, fgfr1b, fgfr2, fgfr3, fgfr4, flt1, kdrl, flt4, kdr, ntrk1, ntrk2a, ntrk2b, ntrk3a, ntrk3b, met, mst1rb, mst1ra, ret, 135740335 [EGFR], 135731243 [FLT4])
- egfra group -> plcg1/135773725 [PLCG2]
- plcg1/135773725 [PLCG2] is linked to itpr1b group via D-myo-Inositol 1,4,5-trisphosphate
- plcg1/135773725 [PLCG2] is linked to prkcab group via Diacylglycerol
- bdkrb2 group (bdkrb2, bdkrb1, chrm1a, chrm1b, chrm2a, chrm2b, chrm3b, chrm3a, adra1aa, adra1ab, adra1bb, adra1ba, adra1d, hrh1, htr2cl1, htr2aa, htr2b, htr2ab, agtr1a, agtr1b, grpr, cckar, cckbrb, cxcr4a, cxcr4b, ednraa, ednrab, ntsr1, tacr1a, tacr1b, tacr2, tacr3a, tacr3l, avpr1aa, oxtrb, oxtra, lhcgr, ptger1c, ptger1b, ptger1a, ptger3, ptgfr, tbxa2r, ptafr, trhr2, trhrb, trhra, ltb4r2b, cysltr1, cysltr3, cysltr2b, cysltr2a, grm1b, grm1a, grm5b, grm5a, 135721336 [F2R], 135721579 [F2R], 135745489 [BDKRB2], 135765007 [TACR3]) -> gnaq group (gnaq, gna11b, 135729303 [GNA11], 135774436 [GNA14])
- gnaq group -> plcb1 group (plcb1, plcb4a, plcb2, plcb1l, plcb3, 135761089 [PLCB])
- plcb1 group is linked to itpr1b group via D-myo-Inositol 1,4,5-trisphosphate
- plcb1 group is linked to prkcab group via Diacylglycerol
- plce1 is linked to itpr1b group via D-myo-Inositol 1,4,5-trisphosphate
- plce1 is linked to prkcab group via Diacylglycerol
- plce1 is linked to 3',5'-Cyclic AMP (relation type not given)
- casq1a/casq1b/casq2 --- the complex of trdn + unm_hu7910 + ryr1a group
- ptk2ba/ptk2bb is linked to Calcium cation (relation type not given)
- 135777735 [CD38]/135777772 [CD38] is linked to ryr1a group via Cyclic ADP-ribose
- 135777735 [CD38]/135777772 [CD38] is linked to ATP and NADH (relation type not given)
- 135777735 [CD38]/135777772 [CD38] is linked to tpcn1/tpcn2 via Nicotinic acid adenine dinucleotide phosphate
- tpcn1/tpcn2 is linked to Calcium cation (relation type not given)
- sphk2/sphk1 is linked to Sphingosine 1-phosphate (relation type not given)
- 1-Phosphatidyl-1D-myo-inositol 3,5-bisphosphate is linked to tpcn1/tpcn2 and mcoln1b group (mcoln1b, mcoln1a, mcoln2, 135746788 [MCOLN1]) (relation type not given)
- mcoln1b group is linked to Calcium cation (relation type not given)
- itpkb group (itpkb, itpkcb, itpkca, itpka) is linked to Calcium cation (relation type not given)

Genes:
- unm_hu7910 (135743879): aspartate beta-hydroxylase [K00476; EC 1.14.11.16]
- phkg1a (135720842): phosphorylase kinase gamma subunit [K00871; EC 2.7.11.19]
- phkg2 (135744386): phosphorylase kinase gamma subunit [K00871; EC 2.7.11.19]
- 135771560: phosphorylase b kinase gamma catalytic chain, skeletal muscle/heart isoform-like [K00871; EC 2.7.11.19]
- mylkb (135717855): myosin-light-chain kinase [K00907; EC 2.7.11.18]
- mylk4b (135738836): myosin-light-chain kinase [K00907; EC 2.7.11.18]
- 135740370: myosin-light-chain kinase [K00907; EC 2.7.11.18]
- mylk4a (135767283): myosin-light-chain kinase [K00907; EC 2.7.11.18]
- mylk5 (135768611): myosin-light-chain kinase [K00907; EC 2.7.11.18]
- mylk2 (135775346): myosin-light-chain kinase [K00907; EC 2.7.11.18]
- mylk3 (135778797): myosin-light-chain kinase [K00907; EC 2.7.11.18]
- mylka (135782760): myosin-light-chain kinase [K00907; EC 2.7.11.18]
- itpkb (135738233): 1D-myo-inositol-triphosphate 3-kinase [K00911; EC 2.7.1.127]
- itpkcb (135773437): 1D-myo-inositol-triphosphate 3-kinase [K00911; EC 2.7.1.127]
- itpkca (135776249): 1D-myo-inositol-triphosphate 3-kinase [K00911; EC 2.7.1.127]
- itpka (135778010): 1D-myo-inositol-triphosphate 3-kinase [K00911; EC 2.7.1.127]
- plcg1 (135775969): phosphatidylinositol phospholipase C, gamma-1 [K01116; EC 3.1.4.11]
- 135777735: ADP-ribosyl cyclase/cyclic ADP-ribose hydrolase 1-like isoform X1 [K01242; EC 3.2.2.6, 2.4.99.20]
- 135777772: ADP-ribosyl cyclase/cyclic ADP-ribose hydrolase 1 [K01242; EC 3.2.2.6, 2.4.99.20]
- calm1b (135739111): (RefSeq) calmodulin-1b [K02183]
- calml4a (135749166): (RefSeq) calmodulin-like protein 4a [K02183]
- calm2b (135752077): (RefSeq) calmodulin 2b, (phosphorylase kinase, delta) isoform X1 [K02183]
- calm3a (135771382): (RefSeq) calmodulin 3a (phosphorylase kinase, delta) [K02183]
- calm3b (135776392): (RefSeq) calmodulin 3b (phosphorylase kinase, delta) isoform X1 [K02183]
- calm1a (135777932): (RefSeq) calmodulin-1a [K02183]
- calm2a (135787379): (RefSeq) calmodulin 2a (phosphorylase kinase, delta) [K02183]
- ngfb (135769881): (RefSeq) nerve growth factor [K02582]
- ngfa (135772883): (RefSeq) neurotrophin-7 [K02582]
- prkcab (135732058): classical protein kinase C alpha type [K02677; EC 2.7.11.13]
- ntrk1 (135789148): neurotrophic tyrosine kinase receptor type 1 [K03176; EC 2.7.10.1]
- 135721336: proteinase-activated receptor 1-like [K03914]
- 135721579: proteinase-activated receptor 1-like [K03914]
- bdkrb2 (135736782): bradykinin receptor B2 [K03916]
- bdkrb1 (135736815): bradykinin receptor B2 [K03916]
- 135745489: bradykinin receptor B2 [K03916]
- chrm1a (135753279): muscarinic acetylcholine receptor M1 [K04129]
- chrm1b (135783023): muscarinic acetylcholine receptor M1 [K04129]
- chrm2a (135758771): muscarinic acetylcholine receptor M2 [K04130]
- chrm2b (135781446): muscarinic acetylcholine receptor M2 [K04130]
- chrm3b (135757629): muscarinic acetylcholine receptor M3 [K04131]
- chrm3a (135787416): muscarinic acetylcholine receptor M3 [K04131]
- chrm5b (135738017): muscarinic acetylcholine receptor M5 [K04133]
- chrm5a (135761012): muscarinic acetylcholine receptor M5 [K04133]
- adra1aa (135730347): adrenergic receptor alpha-1A [K04135]
- adra1ab (135779684): adrenergic receptor alpha-1A [K04135]
- adra1bb (135758850): adrenergic receptor alpha-1B [K04136]
- adra1ba (135776448): adrenergic receptor alpha-1B [K04136]
- adra1d (135746796): adrenergic receptor alpha-1D [K04137]
- adrb1 (135744608): adrenergic receptor beta-1 [K04141]
- adrb2a (135757664): adrenergic receptor beta-2 [K04142]
- adrb2b (135776537): adrenergic receptor beta-2 [K04142]
- adrb3a (135729758): adrenergic receptor beta-3 [K04143]
- adrb3b (135743737): adrenergic receptor beta-3 [K04143]
- drd1a (135748356): dopamine receptor D1 [K04144]
- drd1b (135776491): dopamine receptor D1 [K04144]
- hrh1 (135747335): histamine receptor H1 [K04149]
- hrh2a (135760673): histamine receptor H2 [K04150]
- hrh2b (135779732): histamine receptor H2 [K04150]
- htr2cl1 (135730753): 5-hydroxytryptamine receptor 2 [K04157]
- htr2aa (135733035): 5-hydroxytryptamine receptor 2 [K04157]
- htr2b (135741201): 5-hydroxytryptamine receptor 2 [K04157]
- htr2ab (135741602): 5-hydroxytryptamine receptor 2 [K04157]
- htr5aa (135764500): 5-hydroxytryptamine receptor 5 [K04161]
- htr5ab (135778804): 5-hydroxytryptamine receptor 5 [K04161]
- htr6 (135775173): 5-hydroxytryptamine receptor 6 [K04162]
- 135720629: 5-hydroxytryptamine receptor 7 [K04163]
- htr7c (135732613): 5-hydroxytryptamine receptor 7 [K04163]
- htr7a (135737364): 5-hydroxytryptamine receptor 7 [K04163]
- 135779694: 5-hydroxytryptamine receptor 7 [K04163]
- agtr1a (135764410): angiotensin II receptor type 1 [K04166]
- agtr1b (135785334): angiotensin II receptor type 1 [K04166]
- grpr (135718841): gastrin-releasing peptide receptor [K04169]
- cxcr4a (135717875): (RefSeq) C-X-C chemokine receptor type 4a [K04189]
- cxcr4b (135782477): (RefSeq) C-X-C chemokine receptor type 4b [K04189]
- cckar (135778630): cholecystokinin A receptor [K04194]
- cckbrb (135782562): cholecystokinin A receptor [K04194]
- ednraa (135746574): endothelin receptor type A [K04197]
- ednrab (135750266): endothelin receptor type A [K04197]
- ntsr1 (135775719): neurotensin receptor 1 [K04211]
- tacr1a (135732326): tachykinin receptor 1 [K04222]
- tacr1b (135739531): tachykinin receptor 1 [K04222]
- tacr2 (135787108): tachykinin receptor 2 [K04223]
- tacr3a (135746714): tachykinin receptor 3 [K04224]
- 135765007: tachykinin receptor 3 [K04224]
- tacr3l (135785731): tachykinin receptor 3 [K04224]
- avpr1aa (135768191): arginine vasopressin receptor 1A [K04226]
- oxtrb (135769886): oxytocin receptor [K04229]
- oxtra (135770147): oxytocin receptor [K04229]
- lhcgr (135786681): lutropin-choriogonadotropic hormone receptor [K04248]
- ptger1c (135726439): prostaglandin E receptor 1 [K04258]
- ptger1b (135768719): prostaglandin E receptor 1 [K04258]
- ptger1a (135783125): prostaglandin E receptor 1 [K04258]
- ptger3 (135746311): prostaglandin E receptor 3 [K04260]
- ptgfr (135719358): prostaglandin F receptor [K04262]
- tbxa2r (135723368): thromboxane A2 receptor [K04264]
- adora2ab (135721672): adenosine receptor A2a [K04266]
- adora2aa (135729514): adenosine receptor A2a [K04266]
- adora2b (135774278): adenosine receptor A2b [K04267]
- ptafr (135777954): platelet-activating factor receptor [K04279]
- trhr2 (135769538): thyrotropin-releasing hormone receptor [K04282]
- trhrb (135778261): thyrotropin-releasing hormone receptor [K04282]
- trhra (135788992): thyrotropin-releasing hormone receptor [K04282]
- ltb4r2b (135767417): leukotriene B4 receptor 2 [K04297]
- cysltr1 (135760847): cysteinyl leukotriene receptor 1 [K04322]
- cysltr3 (135769975): cysteinyl leukotriene receptor 1 [K04322]
- cysltr2b (135770277): cysteinyl leukotriene receptor 2 [K04323]
- cysltr2a (135776308): cysteinyl leukotriene receptor 2 [K04323]
- cacna1ab (135718801): voltage-dependent calcium channel P/Q type alpha-1A [K04344]
- cacna1aa (135767052): voltage-dependent calcium channel P/Q type alpha-1A [K04344]
- prkacba (135719278): protein kinase A [K04345; EC 2.7.11.11]
- prkacbb (135744017): protein kinase A [K04345; EC 2.7.11.11]
- prkacaa (135744967): protein kinase A [K04345; EC 2.7.11.11]
- prkacab (135752217): protein kinase A [K04345; EC 2.7.11.11]
- ppp3cca (135732334): (RefSeq) protein phosphatase 3, catalytic subunit, gamma isozyme, a isoform X1 [K04348; EC 3.1.3.16]
- ppp3cb (135762265): (RefSeq) serine/threonine-protein phosphatase 2B catalytic subunit beta isoform isoform X1 [K04348; EC 3.1.3.16]
- ppp3ca (135776438): (RefSeq) serine/threonine-protein phosphatase 2B catalytic subunit alpha isoform isoform X1 [K04348; EC 3.1.3.16]
- 135778587: protein phosphatase 3 catalytic subunit alpha isoform X1 [K04348; EC 3.1.3.16]
- ppp3ccb (135779696): (RefSeq) protein phosphatase 3, catalytic subunit, gamma isozyme, b isoform X1 [K04348; EC 3.1.3.16]
- egf (135757932): (RefSeq) pro-epidermal growth factor [K04357]
- fgf22 (135728244): (RefSeq) fibroblast growth factor 22 [K04358]
- fgf17 (135730114): (RefSeq) fibroblast growth factor 17 [K04358]
- fgf16 (135731149): (RefSeq) fibroblast growth factor 16 isoform X1 [K04358]
- fgf10b (135732156): (RefSeq) fibroblast growth factor 10b [K04358]
- fgf20a (135735521): (RefSeq) fibroblast growth factor 20a [K04358]
- fgf7 (135739919): (RefSeq) fibroblast growth factor 7 [K04358]
- fgf3 (135743729): (RefSeq) fibroblast growth factor 3 [K04358]
- fgf4 (135743762): (RefSeq) fibroblast growth factor 4 [K04358]
- fgf6b (135745860): (RefSeq) fibroblast growth factor 6b [K04358]
- fgf5 (135748695): (RefSeq) fibroblast growth factor 5 [K04358]
- fgf20b (135751778): (RefSeq) fibroblast growth factor 20b [K04358]
- fgf18a (135761288): (RefSeq) fibroblast growth factor 18a isoform X1 [K04358]
- fgf24 (135761707): (RefSeq) fibroblast growth factor 24 isoform X1 [K04358]
- fgf6a (135764925): (RefSeq) fibroblast growth factor 6a [K04358]
- fgf10a (135776213): (RefSeq) fibroblast growth factor 10a [K04358]
- fgf18b (135779716): (RefSeq) fibroblast growth factor 18b [K04358]
- fgf9 (135782607): (RefSeq) fibroblast growth factor 4A [K04358]
- fgf8a (135786985): (RefSeq) fibroblast growth factor 8 isoform X1 [K04358]
- pdgfbb (135733968): (RefSeq) uncharacterized protein pdgfbb [K04359]
- pdgfab (135734132): (RefSeq) platelet-derived growth factor alpha polypeptide b isoform X1 [K04359]
- 135740996: platelet-derived growth factor subunit A-like isoform X1 [K04359]
- ntrk2a (135729846): neurotrophic tyrosine kinase receptor type 2 [K04360; EC 2.7.10.1]
- ntrk2b (135774433): neurotrophic tyrosine kinase receptor type 2 [K04360; EC 2.7.10.1]
- 135740335: epidermal growth factor receptor-like isoform X1 [K04361; EC 2.7.10.1]
- egfra (135750874): (RefSeq) epidermal growth factor receptor isoform X1 [K04361; EC 2.7.10.1]
- fgfr1a (135729799): fibroblast growth factor receptor 1 [K04362; EC 2.7.10.1]
- fgfr1b (135744046): fibroblast growth factor receptor 1 [K04362; EC 2.7.10.1]
- pdgfra (135738946): platelet-derived growth factor receptor alpha [K04363; EC 2.7.10.1]
- nfatc1 (135778444): nuclear factor of activated T-cells, cytoplasmic 1 [K04446]
- camk2b1 (135732531): calcium/calmodulin-dependent protein kinase (CaM kinase) II [K04515; EC 2.7.11.17]
- camk2d2 (135735839): calcium/calmodulin-dependent protein kinase (CaM kinase) II [K04515; EC 2.7.11.17]
- camk2d1 (135743874): calcium/calmodulin-dependent protein kinase (CaM kinase) II [K04515; EC 2.7.11.17]
- camk2g1 (135744378): calcium/calmodulin-dependent protein kinase (CaM kinase) II [K04515; EC 2.7.11.17]
- camk2b2 (135744674): calcium/calmodulin-dependent protein kinase (CaM kinase) II [K04515; EC 2.7.11.17]
- camk2a (135776781): calcium/calmodulin-dependent protein kinase (CaM kinase) II [K04515; EC 2.7.11.17]
- camk2g2 (135787131): calcium/calmodulin-dependent protein kinase (CaM kinase) II [K04515; EC 2.7.11.17]
- grm1b (135735757): (RefSeq) metabotropic glutamate receptor 1b isoform X1 [K04603]
- grm1a (135738726): (RefSeq) metabotropic glutamate receptor 1 isoform X1 [K04603]
- grm5b (135770712): metabotropic glutamate receptor 5 [K04604]
- grm5a (135779807): metabotropic glutamate receptor 5 [K04604]
- gnas (135770027): (RefSeq) guanine nucleotide-binding protein G(s) subunit alpha isoform X1 [K04632]
- 135740379: guanine nucleotide-binding protein G(olf) subunit alpha [K04633]
- gnal (135777766): guanine nucleotide-binding protein G(olf) subunit alpha [K04633]
- gnaq (135774435): (RefSeq) guanine nucleotide-binding protein G(q) subunit alpha [K04634]
- 135729303: guanine nucleotide-binding protein subunit alpha-11 isoform X1 [K04635]
- gna11b (135744324): (RefSeq) guanine nucleotide-binding protein subunit alpha-11b [K04635]
- 135774436: guanine nucleotide-binding protein subunit alpha-14-like [K04636]
- sphk2 (135727490): sphingosine kinase [K04718; EC 2.7.1.91]
- sphk1 (135768897): sphingosine kinase [K04718; EC 2.7.1.91]
- chrna8 (135735968): nicotinic acetylcholine receptor alpha-7 [K04809]
- chrna7a (135743685): nicotinic acetylcholine receptor alpha-7 [K04809]
- 135768164: nicotinic acetylcholine receptor alpha-7 [K04809]
- chrna11 (135776817): nicotinic acetylcholine receptor alpha-7 [K04809]
- cacna1bb (135721695): voltage-dependent calcium channel N type alpha-1B [K04849]
- cacna1ba (135732299): voltage-dependent calcium channel N type alpha-1B [K04849]
- cacna1c (135750583): voltage-dependent calcium channel L type alpha-1C [K04850]
- cacna1da (135718723): voltage-dependent calcium channel L type alpha-1D [K04851]
- cacna1db (135729876): voltage-dependent calcium channel L type alpha-1D [K04851]
- cacna1ea (135730482): voltage-dependent calcium channel R type alpha-1E [K04852]
- cacna1eb (135758113): voltage-dependent calcium channel R type alpha-1E [K04852]
- cacna1fb (135729336): voltage-dependent calcium channel L type alpha-1F [K04853]
- cacna1fa (135729936): voltage-dependent calcium channel L type alpha-1F [K04853]
- cacna1g (135744394): voltage-dependent calcium channel T type alpha-1G [K04854]
- cacna1ha (135747338): voltage-dependent calcium channel T type alpha-1H [K04855]
- cacna1ia (135758981): voltage-dependent calcium channel T type alpha-1I [K04856]
- cacna1ib (135783295): voltage-dependent calcium channel T type alpha-1I [K04856]
- cacna1sa (135721058): voltage-dependent calcium channel L type alpha-1S [K04857]
- cacna1sb (135729418): voltage-dependent calcium channel L type alpha-1S [K04857]
- itpr1b (135718748): (RefSeq) inositol 1,4,5-trisphosphate-gated calcium channel ITPR1 isoform X1 [K04958]
- itpr1a (135757957): (RefSeq) inositol 1,4,5-trisphosphate-gated calcium channel ITPR1 isoform X1 [K04958]
- itpr2 (135769517): inositol 1,4,5-triphosphate receptor type 2 [K04959]
- itpr3 (135729291): (RefSeq) inositol 1,4,5-trisphosphate-gated calcium channel ITPR3 [K04960]
- ryr1a (135741325): (RefSeq) ryanodine receptor 1 isoform X1 [K04961]
- ryr1b (135773440): (RefSeq) ryanodine receptor 1b isoform X1 [K04961]
- 135727315: ryanodine receptor 2 [K04962]
- ryr2a (135757718): ryanodine receptor 2 [K04962]
- ryr3 (135738780): ryanodine receptor 3 [K04963]
- 135761036: ryanodine receptor 3 [K04963]
- 135746788: mucolipin 1 [K04992]
- mcoln1b (135769053): mucolipin 1 [K04992]
- mcoln1a (135785867): mucolipin 1 [K04992]
- mcoln2 (135740959): mucolipin 2 [K04993]
- erbb2 (135734702): (RefSeq) receptor tyrosine-protein kinase erbB-2 [K05083; EC 2.7.10.1]
- erbb3b (135775506): receptor tyrosine-protein kinase erbB-3 [K05084; EC 2.7.10.1]
- erbb3a (135783143): receptor tyrosine-protein kinase erbB-3 [K05084; EC 2.7.10.1]
- pdgfrb (135760105): platelet-derived growth factor receptor beta [K05089; EC 2.7.10.1]
- fgfr2 (135786663): fibroblast growth factor receptor 2 [K05093; EC 2.7.10.1]
- fgfr3 (135787238): fibroblast growth factor receptor 3 [K05094; EC 2.7.10.1]
- fgfr4 (135776558): fibroblast growth factor receptor 4 [K05095; EC 2.7.10.1]
- flt1 (135740136): FMS-like tyrosine kinase 1 [K05096; EC 2.7.10.1]
- kdrl (135756752): FMS-like tyrosine kinase 1 [K05096; EC 2.7.10.1]
- 135731243: vascular endothelial growth factor receptor 3-like [K05097; EC 2.7.10.1]
- flt4 (135749355): FMS-like tyrosine kinase 4 [K05097; EC 2.7.10.1]
- kdr (135738950): kinase insert domain protein receptor [K05098; EC 2.7.10.1]
- met (135781370): proto-oncogene tyrosine-protein kinase Met [K05099; EC 2.7.10.1]
- mst1rb (135718755): macrophage-stimulating 1 receptor [K05100; EC 2.7.10.1]
- mst1ra (135770135): macrophage-stimulating 1 receptor [K05100; EC 2.7.10.1]
- ntrk3a (135781227): neurotrophic tyrosine kinase, receptor type 3 [K05101; EC 2.7.10.1]
- ntrk3b (135783481): neurotrophic tyrosine kinase, receptor type 3 [K05101; EC 2.7.10.1]
- ret (135787025): proto-oncogene tyrosine-protein kinase Ret [K05126; EC 2.7.10.1]
- grin1a (135721631): glutamate receptor ionotropic, NMDA 1 [K05208]
- grin1b (135732291): glutamate receptor ionotropic, NMDA 1 [K05208]
- grin2ab (135735748): glutamate receptor ionotropic, NMDA 2A [K05209]
- grin2aa (135769717): glutamate receptor ionotropic, NMDA 2A [K05209]
- 135746613: glutamate receptor ionotropic, NMDA 2B [K05210]
- grin2ba (135769118): glutamate receptor ionotropic, NMDA 2B [K05210]
- grin2bb (135785874): glutamate receptor ionotropic, NMDA 2B [K05210]
- grin2cb (135744566): glutamate receptor ionotropic, NMDA 2C [K05211]
- grin2ca (135768641): glutamate receptor ionotropic, NMDA 2C [K05211]
- grin2db (135727855): glutamate receptor ionotropic, NMDA 2D [K05212]
- grin2da (135777364): glutamate receptor ionotropic, NMDA 2D [K05212]
- grin3a (135718274): glutamate receptor ionotropic, NMDA 3A [K05213]
- grin3bb (135719124): glutamate receptor ionotropic, NMDA 3B [K05214]
- grin3ba (135766858): glutamate receptor ionotropic, NMDA 3B [K05214]
- p2rx2 (135732145): P2X purinoceptor 2 [K05216]
- p2rx3b (135746615): P2X purinoceptor 3 [K05217]
- p2rx3a (135748353): P2X purinoceptor 3 [K05217]
- p2rx4a (135721716): P2X purinoceptor 4 [K05218]
- p2rx5 (135748796): P2X purinoceptor 5 [K05219]
- p2rx8 (135771258): P2X purinoceptor 5 [K05219]
- 135771270: P2X purinoceptor 5 [K05219]
- p2rx7 (135729517): P2X purinoceptor 7 [K05220]
- vegfaa (135728247): (RefSeq) vascular endothelial growth factor A-A isoform X1 [K05448]
- vegfab (135745791): (RefSeq) vascular endothelial growth factor Ab isoform X1 [K05448]
- vegfd (135718831): (RefSeq) vascular endothelial growth factor D [K05449]
- vegfc (135746651): (RefSeq) vascular endothelial growth factor C [K05449]
- pdgfc (135757812): (RefSeq) platelet-derived growth factor C [K05450]
- pdgfd (135770692): (RefSeq) platelet-derived growth factor D isoform X1 [K05450]
- gdnfb (135732213): (RefSeq) glial cell line-derived neurotrophic factor [K05452]
- gdnfa (135745974): (RefSeq) glial cell line-derived neurotrophic factor [K05452]
- hgfa (135750483): (RefSeq) hepatocyte growth factor a [K05460]
- hgfb (135773760): (RefSeq) hepatocyte growth factor [K05460]
- slc8a1a (135718808): solute carrier family 8 (sodium/calcium exchanger) [K05849]
- slc8a1b (135727200): solute carrier family 8 (sodium/calcium exchanger) [K05849]
- slc8a2a (135748774): solute carrier family 8 (sodium/calcium exchanger) [K05849]
- slc8a2b (135770725): solute carrier family 8 (sodium/calcium exchanger) [K05849]
- slc8a4a (135776400): solute carrier family 8 (sodium/calcium exchanger) [K05849]
- slc8a4b (135778602): solute carrier family 8 (sodium/calcium exchanger) [K05849]
- slc8a3 (135786788): solute carrier family 8 (sodium/calcium exchanger) [K05849]
- atp2b4 (135718961): P-type Ca2+ transporter type 2B [K05850; EC 7.2.2.10]
- atp2b3a (135730461): P-type Ca2+ transporter type 2B [K05850; EC 7.2.2.10]
- atp2b2 (135747295): P-type Ca2+ transporter type 2B [K05850; EC 7.2.2.10]
- atp2b3b (135775627): P-type Ca2+ transporter type 2B [K05850; EC 7.2.2.10]
- atp2b1a (135779038): P-type Ca2+ transporter type 2B [K05850; EC 7.2.2.10]
- atp2b1b (135781409): P-type Ca2+ transporter type 2B [K05850; EC 7.2.2.10]
- pln2 (135734065): phospholamban [K05852]
- pln1 (135738290): phospholamban [K05852]
- atp2a1l (135720511): P-type Ca2+ transporter type 2A [K05853; EC 7.2.2.10]
- atp2a2b (135721741): P-type Ca2+ transporter type 2A [K05853; EC 7.2.2.10]
- atp2a2a (135730427): P-type Ca2+ transporter type 2A [K05853; EC 7.2.2.10]
- atp2a3 (135732250): P-type Ca2+ transporter type 2A [K05853; EC 7.2.2.10]
- atp2a1 (135769980): P-type Ca2+ transporter type 2A [K05853; EC 7.2.2.10]
- 135785938: P-type Ca2+ transporter type 2A [K05853; EC 7.2.2.10]
- plcd3b (135720481): phosphatidylinositol phospholipase C, delta [K05857; EC 3.1.4.11]
- plcd4a (135725948): phosphatidylinositol phospholipase C, delta [K05857; EC 3.1.4.11]
- plcd4b (135733445): phosphatidylinositol phospholipase C, delta [K05857; EC 3.1.4.11]
- plcd3a (135737661): phosphatidylinositol phospholipase C, delta [K05857; EC 3.1.4.11]
- plcd1a (135740094): phosphatidylinositol phospholipase C, delta [K05857; EC 3.1.4.11]
- plcd1b (135766777): phosphatidylinositol phospholipase C, delta [K05857; EC 3.1.4.11]
- plcb1 (135736290): phosphatidylinositol phospholipase C, beta [K05858; EC 3.1.4.11]
- plcb4a (135736301): phosphatidylinositol phospholipase C, beta [K05858; EC 3.1.4.11]
- plcb2 (135736367): phosphatidylinositol phospholipase C, beta [K05858; EC 3.1.4.11]
- plcb1l (135741364): phosphatidylinositol phospholipase C, beta [K05858; EC 3.1.4.11]
- 135761089: phosphatidylinositol phospholipase C, beta [K05858; EC 3.1.4.11]
- plcb3 (135778603): phosphatidylinositol phospholipase C, beta [K05858; EC 3.1.4.11]
- 135773725: phosphatidylinositol phospholipase C, gamma-2 [K05859; EC 3.1.4.11]
- plce1 (135720549): phosphatidylinositol phospholipase C, epsilon [K05860; EC 3.1.4.11]
- vdac1 (135776735): voltage-dependent anion channel protein 1 [K05862]
- slc25a6 (135733400): solute carrier family 25 (mitochondrial adenine nucleotide translocator), member 4/5/6/31 [K05863]
- slc25a4 (135735881): solute carrier family 25 (mitochondrial adenine nucleotide translocator), member 4/5/6/31 [K05863]
- slc25a5 (135756684): solute carrier family 25 (mitochondrial adenine nucleotide translocator), member 4/5/6/31 [K05863]
- 135774397: solute carrier family 25 (mitochondrial adenine nucleotide translocator), member 4/5/6/31 [K05863]
- tnnc1b (135775620): troponin C, slow skeletal and cardiac muscles [K05865]
- tnnc1a (135776116): troponin C, slow skeletal and cardiac muscles [K05865]
- 135719138: calcium/calmodulin-dependent protein kinase IV [K05869; EC 2.7.11.17]
- camk4 (135774430): calcium/calmodulin-dependent protein kinase IV [K05869; EC 2.7.11.17]
- ptk2ba (135736122): focal adhesion kinase 2 [K05871; EC 2.7.10.2]
- ptk2bb (135738982): focal adhesion kinase 2 [K05871; EC 2.7.10.2]
- ppp3r1a (135731763): (RefSeq) calcineurin subunit B type 1 [K06268]
- ppp3r1b (135785768): (RefSeq) calcineurin subunit B type 1b [K06268]
- phka2 (135718777): phosphorylase kinase alpha/beta subunit [K07190]
- phka1a (135778656): phosphorylase kinase alpha/beta subunit [K07190]
- phkb (135778774): phosphorylase kinase alpha/beta subunit [K07190]
- adcy1a (135739042): adenylate cyclase 1 [K08041; EC 4.6.1.1]
- adcy1b (135758080): adenylate cyclase 1 [K08041; EC 4.6.1.1]
- adcy2a (135728141): adenylate cyclase 2 [K08042; EC 4.6.1.1]
- adcy2b (135783054): adenylate cyclase 2 [K08042; EC 4.6.1.1]
- adcy3a (135728253): adenylate cyclase 3 [K08043; EC 4.6.1.1]
- adcy3b (135738366): adenylate cyclase 3 [K08043; EC 4.6.1.1]
- adcy7 (135778890): adenylate cyclase 7 [K08047; EC 4.6.1.1]
- adcy8 (135748199): adenylate cyclase type 8 isoform X1 [K08048; EC 4.6.1.1]
- adcy9a (135741014): adenylate cyclase 9 [K08049; EC 4.6.1.1]
- 135768791: adenylate cyclase 9 [K08049; EC 4.6.1.1]
- tgfa (135770170): (RefSeq) protransforming growth factor alpha isoform X1 [K08774]
- camk1b (135719176): calcium/calmodulin-dependent protein kinase I [K08794; EC 2.7.11.17]
- camk1da (135737493): calcium/calmodulin-dependent protein kinase I [K08794; EC 2.7.11.17]
- camk1ga (135748132): calcium/calmodulin-dependent protein kinase I [K08794; EC 2.7.11.17]
- camk1a (135770087): calcium/calmodulin-dependent protein kinase I [K08794; EC 2.7.11.17]
- camk1gb (135775178): calcium/calmodulin-dependent protein kinase I [K08794; EC 2.7.11.17]
- camk1db (135787797): calcium/calmodulin-dependent protein kinase I [K08794; EC 2.7.11.17]
- ppifb (135757712): peptidyl-prolyl isomerase F (cyclophilin D) [K09565; EC 5.2.1.8]
- ppifa (135786941): peptidyl-prolyl isomerase F (cyclophilin D) [K09565; EC 5.2.1.8]
- tnnc2.1 (135775607): troponin C, skeletal muscle [K12042]
- tnnc2.2 (135775608): troponin C, skeletal muscle [K12042]
- nos1 (135732680): nitric-oxide synthase, brain [K13240; EC 1.14.13.39]
- nos2a (135748700): nitric-oxide synthase, inducible [K13241; EC 1.14.13.39]
- nos2b (135770237): nitric-oxide synthase, inducible [K13241; EC 1.14.13.39]
- pde1a (135733524): calcium/calmodulin-dependent 3',5'-cyclic nucleotide phosphodiesterase [K13755; EC 3.1.4.17]
- pde1ca (135740313): calcium/calmodulin-dependent 3',5'-cyclic nucleotide phosphodiesterase [K13755; EC 3.1.4.17]
- pde1cb (135767094): calcium/calmodulin-dependent 3',5'-cyclic nucleotide phosphodiesterase [K13755; EC 3.1.4.17]
- tpcn2 (135743756): two pore calcium channel protein 2 [K14077]
- 135757603: voltage-dependent anion-selective channel protein 2-like [K15040]
- 135765388: voltage-dependent anion channel protein 2 [K15040]
- vdac2 (135787309): voltage-dependent anion channel protein 2 [K15040]
- vdac3 (135730401): voltage-dependent anion channel protein 3 [K15041]
- 135745424: voltage-dependent anion channel protein 3 [K15041]
- orai1a (135741425): calcium release-activated calcium channel protein 1 [K16056]
- orai1b (135743911): calcium release-activated calcium channel protein 1 [K16056]
- orai2 (135774224): calcium release-activated calcium channel protein 2 [K16057]
- stim1a (135770758): stromal interaction molecule 1 [K16059]
- stim1b (135776471): stromal interaction molecule 1 [K16059]
- tpcn1 (135732468): two pore calcium channel protein 1 [K16896]
- nfatc2b (135769942): nuclear factor of activated T-cells, cytoplasmic 2 [K17332]
- nfatc2a (135775196): nuclear factor of activated T-cells, cytoplasmic 2 [K17332]
- nfatc3a (135749339): nuclear factor of activated T-cells, cytoplasmic 3 [K17333]
- nfatc3b (135780911): nuclear factor of activated T-cells, cytoplasmic 3 [K17333]
- nfatc4 (135767361): nuclear factor of activated T-cells, cytoplasmic 4 [K17334]
- pdgfba (135741037): (RefSeq) platelet-derived growth factor beta polypeptide a [K17386]
- stim2a (135735853): stromal interaction molecule 2 [K18196]
- stim2b (135778627): stromal interaction molecule 2 [K18196]
- fgf1a (135748418): (RefSeq) putative fibroblast growth factor 1 [K18496]
- fgf1b (135776902): (RefSeq) fibroblast growth factor 1b [K18496]
- fgf2 (135761514): (RefSeq) fibroblast growth factor 2 [K18497]
- prkcba (135735744): classical protein kinase C beta type [K19662; EC 2.7.11.13]
- prkcbb (135763909): classical protein kinase C beta type [K19662; EC 2.7.11.13]
- prkcg (135727854): classical protein kinase C gamma type [K19663; EC 2.7.11.13]
- mcu (135732844): calcium uniporter protein, mitochondrial [K20858]
- fgf23 (135745953): (RefSeq) fibroblast growth factor 23 [K22428]
- fgf19 (135743758): (RefSeq) fibroblast growth factor 19 [K22603]
- sln (135770234): sarcolipin [K22642]
- mst1 (135769971): hepatocyte growth factor-like protein [K23441]
- casq2 (135733361): calsequestrin 2 [K23445]
- trdn (135738270): triadin [K23449]
- casq1a (135767398): calsequestrin 1 [K23468]
- casq1b (135783436): calsequestrin 1 [K23468]
